Rsa1.0_01523.1_g00009.1 targets
Raphanus sativus, PlantRegMap

Method: promoter motif matches that lie in conserved elements or pass the FunTFBS conservation filter

Targets with a functional binding site (FunTFBS) (195):
Rsa1.0_00817.1_g00014.1, Rsa1.0_00825.1_g00004.1, Rsa1.0_04396.1_g00005.1, Rsa1.0_01412.1_g00009.1, Rsa1.0_00017.1_g00086.1, Rsa1.0_00837.1_g00011.1, Rsa1.0_00627.1_g00004.1, Rsa1.0_02000.1_g00005.1, Rsa1.0_00096.1_g00034.1, Rsa1.0_03851.1_g00001.1, Rsa1.0_00620.1_g00014.1, Rsa1.0_00196.1_g00009.1, Rsa1.0_02020.1_g00003.1, Rsa1.0_01023.1_g00002.1, Rsa1.0_04379.1_g00003.1, Rsa1.0_02550.1_g00008.1, Rsa1.0_00319.1_g00003.1, Rsa1.0_00367.1_g00014.1, Rsa1.0_04757.1_g00001.1, Rsa1.0_00825.1_g00005.1, Rsa1.0_00065.1_g00034.1, Rsa1.0_03141.1_g00006.1, Rsa1.0_01081.1_g00003.1, Rsa1.0_00471.1_g00021.1, Rsa1.0_05742.1_g00001.1,
Rsa1.0_00329.1_g00042.1, Rsa1.0_00413.1_g00021.1, Rsa1.0_02671.1_g00001.1, Rsa1.0_00078.1_g00008.1, Rsa1.0_00068.1_g00006.1, Rsa1.0_00204.1_g00027.1, Rsa1.0_05501.1_g00002.1, Rsa1.0_00905.1_g00007.1, Rsa1.0_04081.1_g00003.1, Rsa1.0_00064.1_g00036.1, Rsa1.0_03037.1_g00004.1, Rsa1.0_01157.1_g00006.1, Rsa1.0_00816.1_g00024.1, Rsa1.0_00088.1_g00013.1, Rsa1.0_01473.1_g00007.1, Rsa1.0_00124.1_g00011.1, Rsa1.0_00910.1_g00008.1, Rsa1.0_01185.1_g00012.1, Rsa1.0_02550.1_g00009.1, Rsa1.0_02473.1_g00005.1, Rsa1.0_04848.1_g00001.1, Rsa1.0_05878.1_g00001.1, Rsa1.0_00273.1_g00027.1, Rsa1.0_00005.1_g00026.1, Rsa1.0_01925.1_g00003.1,
Rsa1.0_03603.1_g00004.1, Rsa1.0_00915.1_g00022.1, Rsa1.0_01238.1_g00005.1, Rsa1.0_01540.1_g00008.1, Rsa1.0_01182.1_g00005.1, Rsa1.0_05934.1_g00004.1, Rsa1.0_00537.1_g00015.1, Rsa1.0_00035.1_g00027.1, Rsa1.0_03502.1_g00003.1, Rsa1.0_00816.1_g00036.1, Rsa1.0_00164.1_g00004.1, Rsa1.0_00006.1_g00031.1, Rsa1.0_05974.1_g00002.1, Rsa1.0_00038.1_g00034.1, Rsa1.0_00409.1_g00019.1, Rsa1.0_00741.1_g00005.1, Rsa1.0_00627.1_g00005.1, Rsa1.0_01662.1_g00009.1, Rsa1.0_00903.1_g00007.1, Rsa1.0_05653.1_g00001.1, Rsa1.0_02244.1_g00004.1, Rsa1.0_00124.1_g00036.1, Rsa1.0_00356.1_g00006.1, Rsa1.0_03591.1_g00001.1, Rsa1.0_04222.1_g00003.1,
Rsa1.0_00123.1_g00019.1, Rsa1.0_02581.1_g00007.1, Rsa1.0_02727.1_g00001.1, Rsa1.0_00263.1_g00020.1, Rsa1.0_00310.1_g00012.1, Rsa1.0_00300.1_g00005.1, Rsa1.0_01712.1_g00005.1, Rsa1.0_00425.1_g00015.1, Rsa1.0_00427.1_g00011.1, Rsa1.0_00019.1_g00066.1, Rsa1.0_01198.1_g00006.1, Rsa1.0_02222.1_g00010.1, Rsa1.0_00833.1_g00014.1, Rsa1.0_00699.1_g00004.1, Rsa1.0_00036.1_g00001.1, Rsa1.0_05233.1_g00002.1, Rsa1.0_00198.1_g00038.1, Rsa1.0_04674.1_g00002.1, Rsa1.0_00817.1_g00015.1, Rsa1.0_02931.1_g00004.1, Rsa1.0_00164.1_g00003.1, Rsa1.0_00179.1_g00040.1, Rsa1.0_01046.1_g00011.1, Rsa1.0_04534.1_g00001.1, Rsa1.0_06561.1_g00001.1,
Rsa1.0_01771.1_g00005.1, Rsa1.0_02000.1_g00004.1, Rsa1.0_00300.1_g00006.1, Rsa1.0_00405.1_g00005.1, Rsa1.0_01401.1_g00008.1, Rsa1.0_01143.1_g00007.1, Rsa1.0_02020.1_g00001.1, Rsa1.0_00065.1_g00033.1, Rsa1.0_00033.1_g00004.1, Rsa1.0_01651.1_g00001.1, Rsa1.0_04669.1_g00002.1, Rsa1.0_01717.1_g00001.1, Rsa1.0_05600.1_g00001.1, Rsa1.0_00075.1_g00007.1, Rsa1.0_00611.1_g00004.1, Rsa1.0_00013.1_g00031.1, Rsa1.0_00204.1_g00028.1, Rsa1.0_00087.1_g00027.1, Rsa1.0_02028.1_g00007.1, Rsa1.0_00301.1_g00051.1, Rsa1.0_00448.1_g00015.1, Rsa1.0_06124.1_g00001.1, Rsa1.0_00008.1_g00003.1, Rsa1.0_00714.1_g00002.1, Rsa1.0_00012.1_g00035.1,
Rsa1.0_00214.1_g00008.1, Rsa1.0_01679.1_g00007.1, Rsa1.0_00670.1_g00007.1, Rsa1.0_00354.1_g00012.1, Rsa1.0_04134.1_g00002.1, Rsa1.0_03378.1_g00005.1, Rsa1.0_00198.1_g00039.1, Rsa1.0_00196.1_g00008.1, Rsa1.0_00175.1_g00009.1, Rsa1.0_00816.1_g00009.1, Rsa1.0_03862.1_g00006.1, Rsa1.0_06073.1_g00002.1, Rsa1.0_00019.1_g00045.1, Rsa1.0_00075.1_g00006.1, Rsa1.0_00019.1_g00019.1, Rsa1.0_00087.1_g00026.1, Rsa1.0_01166.1_g00005.1, Rsa1.0_00445.1_g00007.1, Rsa1.0_02281.1_g00004.1, Rsa1.0_01023.1_g00003.1, Rsa1.0_00190.1_g00044.1, Rsa1.0_01648.1_g00005.1, Rsa1.0_00066.1_g00015.1, Rsa1.0_01400.1_g00002.1, Rsa1.0_04662.1_g00004.1,
Rsa1.0_00071.1_g00047.1, Rsa1.0_00816.1_g00014.1, Rsa1.0_00469.1_g00008.1, Rsa1.0_01896.1_g00001.1, Rsa1.0_01850.1_g00003.1, Rsa1.0_00329.1_g00041.1, Rsa1.0_00550.1_g00008.1, Rsa1.0_04079.1_g00001.1, Rsa1.0_00497.1_g00012.1, Rsa1.0_00335.1_g00023.1, Rsa1.0_00426.1_g00014.1, Rsa1.0_03834.1_g00004.1, Rsa1.0_04286.1_g00002.1, Rsa1.0_02808.1_g00003.1, Rsa1.0_00371.1_g00016.1, Rsa1.0_00190.1_g00045.1, Rsa1.0_05676.1_g00002.1, Rsa1.0_00878.1_g00019.1, Rsa1.0_00621.1_g00002.1, Rsa1.0_00706.1_g00042.1, Rsa1.0_00566.1_g00013.1, Rsa1.0_00596.1_g00016.1, Rsa1.0_01491.1_g00005.1, Rsa1.0_01043.1_g00004.1, Rsa1.0_00341.1_g00011.1,
Rsa1.0_04795.1_g00004.1, Rsa1.0_00472.1_g00020.1, Rsa1.0_04134.1_g00001.1, Rsa1.0_01182.1_g00006.1, Rsa1.0_00323.1_g00004.1, Rsa1.0_03113.1_g00003.1, Rsa1.0_00476.1_g00041.1, Rsa1.0_01848.1_g00001.1, Rsa1.0_02409.1_g00002.1, Rsa1.0_04892.1_g00001.1, Rsa1.0_00096.1_g00035.1, Rsa1.0_02781.1_g00001.1, Rsa1.0_00804.1_g00006.1, Rsa1.0_03044.1_g00001.1, Rsa1.0_00096.1_g00028.1, Rsa1.0_01850.1_g00002.1, Rsa1.0_01857.1_g00008.1, Rsa1.0_04664.1_g00001.1, Rsa1.0_00425.1_g00004.1, Rsa1.0_01350.1_g00003.1

Targets with a motif in a conserved element (673):
Rsa1.0_00642.1_g00018.1, Rsa1.0_00067.1_g00029.1, Rsa1.0_00361.1_g00013.1, Rsa1.0_00216.1_g00005.1, Rsa1.0_03391.1_g00003.1, Rsa1.0_02985.1_g00005.1, Rsa1.0_05842.1_g00001.1, Rsa1.0_00642.1_g00023.1, Rsa1.0_00002.1_g00100.1, Rsa1.0_00142.1_g00016.1, Rsa1.0_02588.1_g00003.1, Rsa1.0_03125.1_g00007.1, Rsa1.0_01222.1_g00001.1, Rsa1.0_01137.1_g00007.1, Rsa1.0_00820.1_g00009.1, Rsa1.0_00056.1_g00022.1, Rsa1.0_00434.1_g00017.1, Rsa1.0_01396.1_g00003.1, Rsa1.0_05606.1_g00002.1, Rsa1.0_00658.1_g00004.1, Rsa1.0_00058.1_g00023.1, Rsa1.0_04944.1_g00001.1, Rsa1.0_00246.1_g00004.1, Rsa1.0_01078.1_g00010.1, Rsa1.0_00013.1_g00038.1,
Rsa1.0_00237.1_g00001.1, Rsa1.0_00069.1_g00037.1, Rsa1.0_00320.1_g00006.1, Rsa1.0_03572.1_g00005.1, Rsa1.0_00088.1_g00026.1, Rsa1.0_01027.1_g00004.1, Rsa1.0_01889.1_g00005.1, Rsa1.0_00321.1_g00003.1, Rsa1.0_02477.1_g00003.1, Rsa1.0_00129.1_g00008.1, Rsa1.0_01958.1_g00012.1, Rsa1.0_05421.1_g00002.1, Rsa1.0_00024.1_g00022.1, Rsa1.0_02505.1_g00010.1, Rsa1.0_03158.1_g00003.1, Rsa1.0_00064.1_g00040.1, Rsa1.0_04643.1_g00002.1, Rsa1.0_05049.1_g00002.1, Rsa1.0_00951.1_g00011.1, Rsa1.0_00006.1_g00062.1, Rsa1.0_01397.1_g00014.1, Rsa1.0_02224.1_g00002.1, Rsa1.0_00156.1_g00028.1, Rsa1.0_00110.1_g00026.1, Rsa1.0_00575.1_g00011.1,
Rsa1.0_05387.1_g00003.1, Rsa1.0_00033.1_g00036.1, Rsa1.0_05482.1_g00002.1, Rsa1.0_00192.1_g00041.1, Rsa1.0_01079.1_g00003.1, Rsa1.0_02505.1_g00006.1, Rsa1.0_00882.1_g00004.1, Rsa1.0_05909.1_g00002.1, Rsa1.0_01053.1_g00004.1, Rsa1.0_02346.1_g00005.1, Rsa1.0_00437.1_g00003.1, Rsa1.0_03410.1_g00004.1, Rsa1.0_00056.1_g00014.1, Rsa1.0_00622.1_g00003.1, Rsa1.0_05015.1_g00001.1, Rsa1.0_00568.1_g00005.1, Rsa1.0_00008.1_g00024.1, Rsa1.0_00671.1_g00011.1, Rsa1.0_00056.1_g00066.1, Rsa1.0_01118.1_g00003.1, Rsa1.0_02009.1_g00001.1, Rsa1.0_00194.1_g00008.1, Rsa1.0_00350.1_g00014.1, Rsa1.0_05130.1_g00004.1, Rsa1.0_03294.1_g00006.1,
Rsa1.0_00165.1_g00011.1, Rsa1.0_02157.1_g00003.1, Rsa1.0_01749.1_g00006.1, Rsa1.0_06865.1_g00002.1, Rsa1.0_06630.1_g00004.1, Rsa1.0_00108.1_g00078.1, Rsa1.0_01998.1_g00004.1, Rsa1.0_01926.1_g00003.1, Rsa1.0_00055.1_g00036.1, Rsa1.0_01419.1_g00008.1, Rsa1.0_01527.1_g00003.1, Rsa1.0_01700.1_g00006.1, Rsa1.0_03849.1_g00002.1, Rsa1.0_03605.1_g00003.1, Rsa1.0_00448.1_g00013.1, Rsa1.0_03482.1_g00003.1, Rsa1.0_04973.1_g00003.1, Rsa1.0_02454.1_g00004.1, Rsa1.0_00269.1_g00009.1, Rsa1.0_00453.1_g00011.1, Rsa1.0_02601.1_g00001.1, Rsa1.0_01806.1_g00008.1, Rsa1.0_00030.1_g00034.1, Rsa1.0_00044.1_g00041.1, Rsa1.0_00230.1_g00017.1,
Rsa1.0_00542.1_g00007.1, Rsa1.0_03292.1_g00002.1, Rsa1.0_00706.1_g00019.1, Rsa1.0_01763.1_g00005.1, Rsa1.0_01323.1_g00005.1, Rsa1.0_00067.1_g00028.1, Rsa1.0_00867.1_g00009.1, Rsa1.0_00403.1_g00003.1, Rsa1.0_00519.1_g00007.1, Rsa1.0_00123.1_g00057.1, Rsa1.0_01926.1_g00004.1, Rsa1.0_00480.1_g00013.1, Rsa1.0_00212.1_g00005.1, Rsa1.0_00632.1_g00026.1, Rsa1.0_00146.1_g00013.1, Rsa1.0_00284.1_g00015.1, Rsa1.0_01149.1_g00013.1, Rsa1.0_03779.1_g00001.1, Rsa1.0_02820.1_g00001.1, Rsa1.0_00149.1_g00019.1, Rsa1.0_01237.1_g00004.1, Rsa1.0_00622.1_g00002.1, Rsa1.0_04894.1_g00004.1, Rsa1.0_03532.1_g00001.1, Rsa1.0_00728.1_g00010.1,
Rsa1.0_00779.1_g00003.1, Rsa1.0_04266.1_g00002.1, Rsa1.0_00107.1_g00060.1, Rsa1.0_00207.1_g00010.1, Rsa1.0_02786.1_g00003.1, Rsa1.0_02913.1_g00004.1, Rsa1.0_00310.1_g00017.1, Rsa1.0_01144.1_g00005.1, Rsa1.0_00159.1_g00025.1, Rsa1.0_00884.1_g00004.1, Rsa1.0_00394.1_g00025.1, Rsa1.0_00722.1_g00019.1, Rsa1.0_02505.1_g00007.1, Rsa1.0_06807.1_g00002.1, Rsa1.0_03155.1_g00002.1, Rsa1.0_02220.1_g00003.1, Rsa1.0_00251.1_g00014.1, Rsa1.0_00065.1_g00073.1, Rsa1.0_01949.1_g00008.1, Rsa1.0_00782.1_g00006.1, Rsa1.0_00171.1_g00018.1, Rsa1.0_05482.1_g00004.1, Rsa1.0_00345.1_g00003.1, Rsa1.0_00550.1_g00002.1, Rsa1.0_05410.1_g00003.1,
Rsa1.0_00437.1_g00007.1, Rsa1.0_00198.1_g00027.1, Rsa1.0_04422.1_g00003.1, Rsa1.0_00019.1_g00056.1, Rsa1.0_00556.1_g00013.1, Rsa1.0_02356.1_g00001.1, Rsa1.0_02120.1_g00003.1, Rsa1.0_00543.1_g00013.1, Rsa1.0_00037.1_g00015.1, Rsa1.0_01692.1_g00004.1, Rsa1.0_00199.1_g00033.1, Rsa1.0_01583.1_g00003.1, Rsa1.0_06737.1_g00002.1, Rsa1.0_00271.1_g00021.1, Rsa1.0_05217.1_g00003.1, Rsa1.0_03741.1_g00003.1, Rsa1.0_01626.1_g00005.1, Rsa1.0_05217.1_g00007.1, Rsa1.0_00095.1_g00008.1, Rsa1.0_01536.1_g00006.1, Rsa1.0_02319.1_g00006.1, Rsa1.0_00402.1_g00004.1, Rsa1.0_00112.1_g00006.1, Rsa1.0_00131.1_g00045.1, Rsa1.0_01244.1_g00005.1,
Rsa1.0_02313.1_g00001.1, Rsa1.0_00203.1_g00002.1, Rsa1.0_00468.1_g00002.1, Rsa1.0_00265.1_g00024.1, Rsa1.0_04107.1_g00002.1, Rsa1.0_00899.1_g00007.1, Rsa1.0_00821.1_g00003.1, Rsa1.0_00458.1_g00010.1, Rsa1.0_00067.1_g00013.1, Rsa1.0_00837.1_g00006.1, Rsa1.0_00122.1_g00025.1, Rsa1.0_01453.1_g00006.1, Rsa1.0_00514.1_g00003.1, Rsa1.0_02428.1_g00002.1, Rsa1.0_04296.1_g00005.1, Rsa1.0_00414.1_g00025.1, Rsa1.0_02896.1_g00005.1, Rsa1.0_00134.1_g00001.1, Rsa1.0_00246.1_g00020.1, Rsa1.0_00886.1_g00008.1, Rsa1.0_00015.1_g00018.1, Rsa1.0_01651.1_g00007.1, Rsa1.0_02199.1_g00004.1, Rsa1.0_01677.1_g00001.1, Rsa1.0_02774.1_g00005.1,
Rsa1.0_00165.1_g00007.1, Rsa1.0_01023.1_g00001.1, Rsa1.0_00514.1_g00004.1, Rsa1.0_00005.1_g00015.1, Rsa1.0_02020.1_g00019.1, Rsa1.0_00737.1_g00002.1, Rsa1.0_00708.1_g00004.1, Rsa1.0_00288.1_g00020.1, Rsa1.0_00856.1_g00003.1, Rsa1.0_00019.1_g00027.1, Rsa1.0_00341.1_g00003.1, Rsa1.0_04859.1_g00001.1, Rsa1.0_00134.1_g00019.1, Rsa1.0_06389.1_g00001.1, Rsa1.0_01679.1_g00003.1, Rsa1.0_02728.1_g00006.1, Rsa1.0_00662.1_g00021.1, Rsa1.0_00653.1_g00011.1, Rsa1.0_00056.1_g00023.1, Rsa1.0_00920.1_g00017.1, Rsa1.0_02643.1_g00001.1, Rsa1.0_06803.1_g00003.1, Rsa1.0_00201.1_g00036.1, Rsa1.0_01452.1_g00007.1, Rsa1.0_00907.1_g00001.1,
Rsa1.0_01405.1_g00011.1, Rsa1.0_01662.1_g00007.1, Rsa1.0_00624.1_g00004.1, Rsa1.0_02036.1_g00003.1, Rsa1.0_00025.1_g00030.1, Rsa1.0_00008.1_g00023.1, Rsa1.0_05700.1_g00001.1, Rsa1.0_00019.1_g00070.1, Rsa1.0_00447.1_g00008.1, Rsa1.0_00288.1_g00021.1, Rsa1.0_00419.1_g00021.1, Rsa1.0_02343.1_g00001.1, Rsa1.0_00346.1_g00011.1, Rsa1.0_01449.1_g00007.1, Rsa1.0_00576.1_g00001.1, Rsa1.0_00457.1_g00038.1, Rsa1.0_00179.1_g00011.1, Rsa1.0_00178.1_g00012.1, Rsa1.0_02672.1_g00003.1, Rsa1.0_01987.1_g00001.1, Rsa1.0_00115.1_g00010.1, Rsa1.0_00224.1_g00009.1, Rsa1.0_00383.1_g00019.1, Rsa1.0_00826.1_g00014.1, Rsa1.0_00939.1_g00006.1,
Rsa1.0_01313.1_g00002.1, Rsa1.0_03315.1_g00002.1, Rsa1.0_01407.1_g00002.1, Rsa1.0_01715.1_g00002.1, Rsa1.0_00457.1_g00037.1, Rsa1.0_00321.1_g00013.1, Rsa1.0_00178.1_g00008.1, Rsa1.0_00706.1_g00020.1, Rsa1.0_01441.1_g00005.1, Rsa1.0_00543.1_g00014.1, Rsa1.0_03181.1_g00001.1, Rsa1.0_00386.1_g00022.1, Rsa1.0_02593.1_g00007.1, Rsa1.0_01182.1_g00022.1, Rsa1.0_02126.1_g00002.1, Rsa1.0_01130.1_g00007.1, Rsa1.0_02039.1_g00004.1, Rsa1.0_00008.1_g00069.1, Rsa1.0_00028.1_g00023.1, Rsa1.0_00549.1_g00003.1, Rsa1.0_03892.1_g00002.1, Rsa1.0_04238.1_g00003.1, Rsa1.0_02204.1_g00002.1, Rsa1.0_01461.1_g00003.1, Rsa1.0_00472.1_g00015.1,
Rsa1.0_00362.1_g00019.1, Rsa1.0_00811.1_g00004.1, Rsa1.0_02157.1_g00012.1, Rsa1.0_00641.1_g00007.1, Rsa1.0_00047.1_g00035.1, Rsa1.0_02371.1_g00003.1, Rsa1.0_03280.1_g00001.1, Rsa1.0_01546.1_g00007.1, Rsa1.0_01026.1_g00009.1, Rsa1.0_01337.1_g00003.1, Rsa1.0_00071.1_g00006.1, Rsa1.0_01409.1_g00004.1, Rsa1.0_00087.1_g00069.1, Rsa1.0_00661.1_g00021.1, Rsa1.0_02588.1_g00002.1, Rsa1.0_01895.1_g00004.1, Rsa1.0_00550.1_g00001.1, Rsa1.0_04888.1_g00001.1, Rsa1.0_00046.1_g00030.1, Rsa1.0_01899.1_g00006.1, Rsa1.0_01616.1_g00005.1, Rsa1.0_05947.1_g00004.1, Rsa1.0_00056.1_g00053.1, Rsa1.0_03701.1_g00001.1, Rsa1.0_00451.1_g00020.1,
Rsa1.0_01559.1_g00010.1, Rsa1.0_01763.1_g00001.1, Rsa1.0_05735.1_g00001.1, Rsa1.0_02529.1_g00005.1, Rsa1.0_00673.1_g00012.1, Rsa1.0_00055.1_g00006.1, Rsa1.0_00253.1_g00026.1, Rsa1.0_00047.1_g00027.1, Rsa1.0_00119.1_g00035.1, Rsa1.0_02798.1_g00001.1, Rsa1.0_02975.1_g00005.1, Rsa1.0_00101.1_g00053.1, Rsa1.0_03381.1_g00004.1, Rsa1.0_00136.1_g00018.1, Rsa1.0_00573.1_g00006.1, Rsa1.0_00955.1_g00006.1, Rsa1.0_00104.1_g00044.1, Rsa1.0_05081.1_g00003.1, Rsa1.0_00157.1_g00031.1, Rsa1.0_03105.1_g00002.1, Rsa1.0_01104.1_g00022.1, Rsa1.0_03028.1_g00002.1, Rsa1.0_00353.1_g00004.1, Rsa1.0_00525.1_g00017.1, Rsa1.0_00705.1_g00003.1,
Rsa1.0_00112.1_g00016.1, Rsa1.0_05410.1_g00002.1, Rsa1.0_00503.1_g00018.1, Rsa1.0_00251.1_g00047.1, Rsa1.0_00001.1_g00069.1, Rsa1.0_01360.1_g00011.1, Rsa1.0_00816.1_g00034.1, Rsa1.0_01440.1_g00009.1, Rsa1.0_00128.1_g00011.1, Rsa1.0_02168.1_g00001.1, Rsa1.0_00198.1_g00028.1, Rsa1.0_03953.1_g00003.1, Rsa1.0_05081.1_g00002.1, Rsa1.0_01331.1_g00003.1, Rsa1.0_00025.1_g00046.1, Rsa1.0_01643.1_g00008.1, Rsa1.0_00055.1_g00007.1, Rsa1.0_00068.1_g00013.1, Rsa1.0_00034.1_g00011.1, Rsa1.0_01308.1_g00008.1, Rsa1.0_00690.1_g00002.1, Rsa1.0_04569.1_g00002.1, Rsa1.0_00663.1_g00010.1, Rsa1.0_00896.1_g00003.1, Rsa1.0_01411.1_g00005.1,
Rsa1.0_01295.1_g00010.1, Rsa1.0_00104.1_g00043.1, Rsa1.0_01947.1_g00002.1, Rsa1.0_00628.1_g00025.1, Rsa1.0_06165.1_g00004.1, Rsa1.0_00869.1_g00010.1, Rsa1.0_00217.1_g00011.1, Rsa1.0_04164.1_g00003.1, Rsa1.0_00305.1_g00004.1, Rsa1.0_00101.1_g00036.1, Rsa1.0_03191.1_g00010.1, Rsa1.0_01313.1_g00001.1, Rsa1.0_00067.1_g00017.1, Rsa1.0_05884.1_g00002.1, Rsa1.0_00980.1_g00013.1, Rsa1.0_00056.1_g00069.1, Rsa1.0_00421.1_g00014.1, Rsa1.0_03271.1_g00003.1, Rsa1.0_03434.1_g00006.1, Rsa1.0_00359.1_g00016.1, Rsa1.0_02642.1_g00004.1, Rsa1.0_02314.1_g00004.1, Rsa1.0_00575.1_g00006.1, Rsa1.0_01740.1_g00007.1, Rsa1.0_01976.1_g00006.1,
Rsa1.0_02896.1_g00004.1, Rsa1.0_07996.1_g00002.1, Rsa1.0_06047.1_g00004.1, Rsa1.0_01735.1_g00005.1, Rsa1.0_00110.1_g00019.1, Rsa1.0_01722.1_g00006.1, Rsa1.0_03650.1_g00003.1, Rsa1.0_02588.1_g00008.1, Rsa1.0_03448.1_g00006.1, Rsa1.0_00201.1_g00009.1, Rsa1.0_03892.1_g00001.1, Rsa1.0_01876.1_g00004.1, Rsa1.0_00010.1_g00004.1, Rsa1.0_00009.1_g00031.1, Rsa1.0_00553.1_g00004.1, Rsa1.0_00218.1_g00025.1, Rsa1.0_01814.1_g00009.1, Rsa1.0_00050.1_g00007.1, Rsa1.0_03521.1_g00009.1, Rsa1.0_06488.1_g00005.1, Rsa1.0_01043.1_g00007.1, Rsa1.0_00019.1_g00076.1, Rsa1.0_00821.1_g00002.1, Rsa1.0_00188.1_g00007.1, Rsa1.0_06271.1_g00001.1,
Rsa1.0_00566.1_g00006.1, Rsa1.0_01949.1_g00001.1, Rsa1.0_00089.1_g00032.1, Rsa1.0_00628.1_g00003.1, Rsa1.0_00092.1_g00034.1, Rsa1.0_00127.1_g00033.1, Rsa1.0_04395.1_g00003.1, Rsa1.0_01281.1_g00003.1, Rsa1.0_02314.1_g00005.1, Rsa1.0_01806.1_g00007.1, Rsa1.0_00877.1_g00005.1, Rsa1.0_00221.1_g00009.1, Rsa1.0_02492.1_g00003.1, Rsa1.0_00629.1_g00011.1, Rsa1.0_04653.1_g00003.1, Rsa1.0_00094.1_g00031.1, Rsa1.0_00067.1_g00016.1, Rsa1.0_05695.1_g00003.1, Rsa1.0_02948.1_g00005.1, Rsa1.0_00055.1_g00019.1, Rsa1.0_01495.1_g00007.1, Rsa1.0_00176.1_g00001.1, Rsa1.0_00215.1_g00009.1, Rsa1.0_01853.1_g00003.1, Rsa1.0_00383.1_g00013.1,
Rsa1.0_00069.1_g00002.1, Rsa1.0_00546.1_g00020.1, Rsa1.0_01054.1_g00008.1, Rsa1.0_00040.1_g00030.1, Rsa1.0_03650.1_g00004.1, Rsa1.0_00033.1_g00013.1, Rsa1.0_02155.1_g00006.1, Rsa1.0_00194.1_g00003.1, Rsa1.0_00065.1_g00009.1, Rsa1.0_00028.1_g00019.1, Rsa1.0_00141.1_g00020.1, Rsa1.0_01666.1_g00002.1, Rsa1.0_01966.1_g00001.1, Rsa1.0_00121.1_g00023.1, Rsa1.0_06489.1_g00002.1, Rsa1.0_04395.1_g00002.1, Rsa1.0_06721.1_g00001.1, Rsa1.0_00165.1_g00006.1, Rsa1.0_01117.1_g00009.1, Rsa1.0_00127.1_g00012.1, Rsa1.0_05947.1_g00003.1, Rsa1.0_03634.1_g00009.1, Rsa1.0_00582.1_g00017.1, Rsa1.0_01194.1_g00007.1, Rsa1.0_00387.1_g00004.1,
Rsa1.0_02377.1_g00005.1, Rsa1.0_02916.1_g00003.1, Rsa1.0_03668.1_g00005.1, Rsa1.0_00642.1_g00017.1, Rsa1.0_02462.1_g00003.1, Rsa1.0_01384.1_g00007.1, Rsa1.0_00058.1_g00020.1, Rsa1.0_01156.1_g00004.1, Rsa1.0_00911.1_g00004.1, Rsa1.0_01719.1_g00001.1, Rsa1.0_00991.1_g00023.1, Rsa1.0_00024.1_g00021.1, Rsa1.0_01081.1_g00002.1, Rsa1.0_00896.1_g00007.1, Rsa1.0_00137.1_g00017.1, Rsa1.0_01781.1_g00002.1, Rsa1.0_00092.1_g00035.1, Rsa1.0_04573.1_g00004.1, Rsa1.0_00178.1_g00007.1, Rsa1.0_02316.1_g00003.1, Rsa1.0_05864.1_g00003.1, Rsa1.0_02474.1_g00002.1, Rsa1.0_00024.1_g00011.1, Rsa1.0_00107.1_g00059.1, Rsa1.0_01422.1_g00009.1,
Rsa1.0_06600.1_g00005.1, Rsa1.0_00092.1_g00008.1, Rsa1.0_00050.1_g00029.1, Rsa1.0_01719.1_g00004.1, Rsa1.0_00111.1_g00053.1, Rsa1.0_05884.1_g00003.1, Rsa1.0_00514.1_g00001.1, Rsa1.0_01589.1_g00007.1, Rsa1.0_00150.1_g00024.1, Rsa1.0_00363.1_g00002.1, Rsa1.0_00302.1_g00018.1, Rsa1.0_02008.1_g00007.1, Rsa1.0_00175.1_g00003.1, Rsa1.0_00546.1_g00019.1, Rsa1.0_00096.1_g00023.1, Rsa1.0_01117.1_g00010.1, Rsa1.0_06509.1_g00001.1, Rsa1.0_00128.1_g00010.1, Rsa1.0_00944.1_g00001.1, Rsa1.0_00354.1_g00011.1, Rsa1.0_03019.1_g00003.1, Rsa1.0_00178.1_g00009.1, Rsa1.0_05217.1_g00002.1, Rsa1.0_03319.1_g00002.1, Rsa1.0_00732.1_g00014.1,
Rsa1.0_00397.1_g00001.1, Rsa1.0_00067.1_g00064.1, Rsa1.0_00786.1_g00013.1, Rsa1.0_01203.1_g00001.1, Rsa1.0_00178.1_g00011.1, Rsa1.0_00435.1_g00007.1, Rsa1.0_00144.1_g00002.1, Rsa1.0_00093.1_g00011.1, Rsa1.0_01943.1_g00003.1, Rsa1.0_06582.1_g00001.1, Rsa1.0_00514.1_g00002.1, Rsa1.0_04275.1_g00003.1, Rsa1.0_00382.1_g00016.1, Rsa1.0_00141.1_g00021.1, Rsa1.0_00044.1_g00060.1, Rsa1.0_01668.1_g00010.1, Rsa1.0_01236.1_g00004.1, Rsa1.0_02407.1_g00004.1, Rsa1.0_06599.1_g00001.1, Rsa1.0_00008.1_g00035.1, Rsa1.0_01452.1_g00010.1, Rsa1.0_00394.1_g00026.1, Rsa1.0_00192.1_g00036.1, Rsa1.0_00204.1_g00013.1, Rsa1.0_00087.1_g00107.1,
Rsa1.0_05354.1_g00001.1, Rsa1.0_00526.1_g00015.1, Rsa1.0_01838.1_g00007.1, Rsa1.0_06597.1_g00002.1, Rsa1.0_02593.1_g00006.1, Rsa1.0_02575.1_g00006.1, Rsa1.0_00628.1_g00002.1, Rsa1.0_00030.1_g00043.1, Rsa1.0_00064.1_g00019.1, Rsa1.0_00108.1_g00019.1, Rsa1.0_00897.1_g00011.1, Rsa1.0_04105.1_g00001.1, Rsa1.0_00646.1_g00005.1, Rsa1.0_03225.1_g00004.1, Rsa1.0_04385.1_g00001.1, Rsa1.0_01207.1_g00005.1, Rsa1.0_04218.1_g00008.1, Rsa1.0_00324.1_g00021.1, Rsa1.0_04561.1_g00001.1, Rsa1.0_06807.1_g00001.1, Rsa1.0_05785.1_g00001.1, Rsa1.0_00215.1_g00012.1, Rsa1.0_00179.1_g00041.1, Rsa1.0_04894.1_g00003.1, Rsa1.0_00991.1_g00022.1,
Rsa1.0_00340.1_g00025.1, Rsa1.0_00096.1_g00014.1, Rsa1.0_00376.1_g00017.1, Rsa1.0_02005.1_g00005.1, Rsa1.0_00112.1_g00017.1, Rsa1.0_03718.1_g00001.1, Rsa1.0_02173.1_g00007.1, Rsa1.0_01931.1_g00004.1, Rsa1.0_02592.1_g00001.1, Rsa1.0_00711.1_g00013.1, Rsa1.0_00107.1_g00011.1, Rsa1.0_01827.1_g00005.1, Rsa1.0_06408.1_g00002.1, Rsa1.0_00482.1_g00003.1, Rsa1.0_01850.1_g00004.1, Rsa1.0_04063.1_g00002.1, Rsa1.0_06549.1_g00001.1, Rsa1.0_00168.1_g00022.1, Rsa1.0_01308.1_g00009.1, Rsa1.0_03774.1_g00005.1, Rsa1.0_00018.1_g00034.1, Rsa1.0_00359.1_g00007.1, Rsa1.0_00873.1_g00003.1, Rsa1.0_00131.1_g00051.1, Rsa1.0_05509.1_g00005.1,
Rsa1.0_00693.1_g00009.1, Rsa1.0_01218.1_g00003.1, Rsa1.0_00078.1_g00034.1, Rsa1.0_00513.1_g00015.1, Rsa1.0_00294.1_g00017.1, Rsa1.0_01338.1_g00004.1, Rsa1.0_01138.1_g00001.1, Rsa1.0_03223.1_g00004.1, Rsa1.0_01355.1_g00016.1, Rsa1.0_00591.1_g00004.1, Rsa1.0_00067.1_g00052.1, Rsa1.0_01023.1_g00004.1, Rsa1.0_01495.1_g00006.1, Rsa1.0_03842.1_g00003.1, Rsa1.0_00798.1_g00009.1, Rsa1.0_06034.1_g00001.1, Rsa1.0_00237.1_g00002.1, Rsa1.0_00184.1_g00012.1, Rsa1.0_02043.1_g00007.1, Rsa1.0_00006.1_g00043.1, Rsa1.0_00890.1_g00018.1, Rsa1.0_01023.1_g00008.1, Rsa1.0_00329.1_g00007.1, Rsa1.0_02320.1_g00002.1, Rsa1.0_00697.1_g00005.1,
Rsa1.0_01360.1_g00010.1, Rsa1.0_00472.1_g00016.1, Rsa1.0_04048.1_g00003.1, Rsa1.0_01278.1_g00008.1, Rsa1.0_00859.1_g00007.1, Rsa1.0_00017.1_g00023.1, Rsa1.0_00067.1_g00007.1, Rsa1.0_03860.1_g00004.1, Rsa1.0_02185.1_g00003.1, Rsa1.0_00387.1_g00019.1, Rsa1.0_02911.1_g00007.1, Rsa1.0_01166.1_g00008.1, Rsa1.0_00358.1_g00006.1, Rsa1.0_02118.1_g00006.1, Rsa1.0_00402.1_g00020.1, Rsa1.0_00599.1_g00002.1, Rsa1.0_00526.1_g00016.1, Rsa1.0_02798.1_g00005.1, Rsa1.0_00826.1_g00015.1, Rsa1.0_00087.1_g00112.1, Rsa1.0_00512.1_g00016.1, Rsa1.0_00336.1_g00018.1, Rsa1.0_00073.1_g00016.1, Rsa1.0_02020.1_g00005.1, Rsa1.0_03191.1_g00009.1,
Rsa1.0_01108.1_g00001.1, Rsa1.0_00001.1_g00067.1, Rsa1.0_05612.1_g00003.1, Rsa1.0_01981.1_g00005.1, Rsa1.0_02692.1_g00005.1, Rsa1.0_03513.1_g00002.1, Rsa1.0_04242.1_g00002.1, Rsa1.0_04225.1_g00001.1, Rsa1.0_00116.1_g00037.1, Rsa1.0_01390.1_g00001.1, Rsa1.0_04005.1_g00005.1, Rsa1.0_00303.1_g00001.1, Rsa1.0_01992.1_g00005.1, Rsa1.0_02944.1_g00002.1, Rsa1.0_06807.1_g00003.1, Rsa1.0_00037.1_g00002.1, Rsa1.0_03019.1_g00004.1, Rsa1.0_00542.1_g00006.1, Rsa1.0_02735.1_g00003.1, Rsa1.0_01185.1_g00006.1, Rsa1.0_02692.1_g00001.1, Rsa1.0_01992.1_g00004.1, Rsa1.0_00017.1_g00116.1, Rsa1.0_02043.1_g00012.1, Rsa1.0_01988.1_g00001.1,
Rsa1.0_00485.1_g00012.1, Rsa1.0_03606.1_g00002.1, Rsa1.0_00765.1_g00004.1, Rsa1.0_00056.1_g00009.1, Rsa1.0_00618.1_g00008.1, Rsa1.0_00025.1_g00024.1, Rsa1.0_00204.1_g00018.1, Rsa1.0_00230.1_g00016.1, Rsa1.0_06940.1_g00002.1, Rsa1.0_00054.1_g00005.1, Rsa1.0_00869.1_g00009.1, Rsa1.0_02910.1_g00005.1, Rsa1.0_02212.1_g00009.1, Rsa1.0_05072.1_g00003.1, Rsa1.0_03601.1_g00004.1, Rsa1.0_04422.1_g00004.1, Rsa1.0_00016.1_g00089.1, Rsa1.0_00383.1_g00026.1, Rsa1.0_02867.1_g00003.1, Rsa1.0_00117.1_g00013.1, Rsa1.0_00688.1_g00005.1, Rsa1.0_01661.1_g00004.1, Rsa1.0_03761.1_g00001.1
